Organism: Glycomyces buryatensis. Proteins placed by automatic annotation (unreviewed entries).

Sub-pathway: glycine from L-serine
Step 1 of 1: glycine hydroxymethyltransferase (EC 2.1.2.1). Genes: glyA (FAB82_16255, A0A4S8QFI8)
  (6R)-5,10-methylene-5,6,7,8-tetrahydrofolate + glycine + H2O = (6S)-5,6,7,8-tetrahydrofolate + L-serine [RHEA:15481]

Pathway: glycine biosynthesis (amino-acid biosynthesis) in Glycomyces buryatensis.
